Organism: Salinimonas marina. Proteins placed by automatic annotation (unreviewed entries).

Sub-pathway: ppGpp from GDP
Step 1 of 1: guanosine-3',5'-bis(diphosphate) 3'-diphosphatase (EC 3.1.7.2). Genes: spoT (IT774_00335, A0A7S9DY67)
  guanosine 3',5'-bis(diphosphate) + H2O = GDP + diphosphate + H(+) [RHEA:14253]

Sub-pathway: ppGpp from GTP
Step 2 of 2: guanosine-5'-triphosphate,3'-diphosphate diphosphatase (EC 3.6.1.40). Genes: gppA (IT774_14925, A0A7S9HCZ1)
  guanosine 3'-diphosphate 5'-triphosphate + H2O = guanosine 3',5'-bis(diphosphate) + phosphate + H(+) [RHEA:13073]

Pathway: ppGpp biosynthesis (purine metabolism) in Salinimonas marina.
